Pathway: Oxidative phosphorylation - Loa loa (eye worm)
KEGG pathway loa00190
Organism: Loa loa (eye worm) (Eukaryotes > Animals > other Ecdysozoa > Nematodes)
The steps and any description are KEGG's general ones. This genome's genes are matched to them by orthology.
Class: Metabolism > Energy metabolism

Reactions
- Succinate + Quinone => Fumarate + Hydroquinone. Quinone + Succinate <=> Hydroquinone + Fumarate (R02164, EC 1.3.5.1). Catalysed by succinate dehydrogenase (ubiquinone) flavoprotein subunit: LOAG_18724, LOAG_18725; succinate dehydrogenase (ubiquinone) iron-sulfur subunit: LOAG_10155; succinate dehydrogenase (ubiquinone) cytochrome b560 subunit: LOAG_02826; succinate dehydrogenase (ubiquinone) membrane anchor subunit: LOAG_00689.
- Ubiquinone + NADH + H+ => Ubiquinol + NAD+. Ubiquinone + NADH + H+ + 4 H+ <=> Ubiquinol + NAD+ + 4 H+ (R11945, EC 7.1.1.2). Catalysed by NADH-ubiquinone oxidoreductase chain 1: ND1; NADH-ubiquinone oxidoreductase chain 2: ND2; NADH-ubiquinone oxidoreductase chain 3: ND3; NADH-ubiquinone oxidoreductase chain 4: ND4; NADH-ubiquinone oxidoreductase chain 4L: ND4L; NADH-ubiquinone oxidoreductase chain 5: LOAG_15579, ND5; NADH-ubiquinone oxidoreductase chain 6: ND6; NADH dehydrogenase (ubiquinone) Fe-S protein 1: LOAG_16578; NADH dehydrogenase (ubiquinone) Fe-S protein 2: LOAG_01369, LOAG_05466; NADH dehydrogenase (ubiquinone) Fe-S protein 3: LOAG_17980; NADH dehydrogenase (ubiquinone) Fe-S protein 7: LOAG_05529; NADH dehydrogenase (ubiquinone) Fe-S protein 8: LOAG_03457; NADH dehydrogenase (ubiquinone) flavoprotein 1: LOAG_00610; NADH dehydrogenase (ubiquinone) flavoprotein 2: LOAG_05848.
- Ubiquinone + Succinate <=> Ubiquinol + Fumarate (R13223, EC 1.3.5.1). Catalysed by succinate dehydrogenase (ubiquinone) flavoprotein subunit: LOAG_18724, LOAG_18725; succinate dehydrogenase (ubiquinone) iron-sulfur subunit: LOAG_10155.

Other genes on the map
- LOAG_03576: NADH-ubiquinone oxidoreductase 18 kDa subunit [K03937]
- LOAG_06563: NADH-ubiquinone oxidoreductase 15 kDa subunit [K03938]
- LOAG_10874: NADH Ubiquinone oxidoreductase Fe-S protein family member [K03939]
- LOAG_12302: hypothetical protein [K03945]
- LOAG_15062: NADH-ubiquinone oxidoreductase B8 subunit [K03946]
- LOAG_14748: NADH-ubiquinone oxidoreductase 17.3 kDa subunit [K03949]
- LOAG_15790: NADH-ubiquinone oxidoreductase 17.3 kDa subunit [K03949]
- LOAG_08136: hypothetical protein [K03951]
- LOAG_00891: NADH-ubiquinone oxidoreductase 19 kDa subunit [K03952]
- LOAG_16787: hypothetical protein [K03953]
- LOAG_05118: deoxynucleoside kinase [K03954]
- LOAG_04117: phosphopantetheine attachment site family protein [K03955]
- LOAG_06305: acyl carrier protein [K03955]
- LOAG_04830: hypothetical protein [K11353]
- LOAG_02174: hypothetical protein [K03958]
- LOAG_00519: NADH-ubiquinone oxidoreductase B12 subunit [K03959]
- LOAG_00401: hypothetical protein [K03960]
- LOAG_10902: hypothetical protein [K03961]
- LOAG_06227: hypothetical protein [K03962]
- LOAG_00133: NADH dehydrogenase 1 beta subcomplex subunit 7 [K03963]
- LOAG_08927: hypothetical protein [K03964]
- LOAG_06318: NADH-ubiquinone oxidoreductase B22 subunit [K03965]
- LOAG_00772: hypothetical protein [K03966]
- LOAG_00234: hypothetical protein [K11351]
- LOAG_06412: NADH-ubiquinone oxidoreductase subunit [K03968]
- LOAG_08023: hypothetical protein [K00411; EC 7.1.1.8]
- LOAG_09948: ubiquinol-cytochrome c reductase [K00411; EC 7.1.1.8]
- CYTB: cytochrome b [K00412]
- LOAG_04183: cytochrome C1 family protein [K00413]
- LOAG_04876: peptidase M16 inactive domain-containing protein [K00415]
- LOAG_06463: filarial common antigen [K00416]
- LOAG_07393: hypothetical protein [K00417]
- LOAG_04392: hypothetical protein [K00419]
- LOAG_07170: protoheme IX farnesyltransferase [K02257; EC 2.5.1.141]
- COX3: cytochrome c oxidase subunit III [K02262]
- COX1: cytochrome c oxidase subunit I [K02256; EC 7.1.1.9]
- COX2: cytochrome c oxidase subunit II [K02261]
- LOAG_05533: cytochrome c oxidase subunit IV [K02263]
- LOAG_17383: hypothetical protein [K02264]
- LOAG_11501: hypothetical protein [K02265]
- LOAG_05148: cytochrome c oxidase subunit VIa family protein [K02266]
- LOAG_06413: cytochrome-c oxidase [K02267]
- LOAG_11876: cytochrome oxidase c subunit VIb family protein [K02267]
- LOAG_00124: cytochrome c oxidase assembly protein CtaG/Cox11 containing protein [K02258]
- LOAG_08709: hypothetical protein [K02259; EC 1.17.99.9]
- LOAG_10438: hypothetical protein [K02260]
- LOAG_05968: cytochrome c type-1 [K08738]
- LOAG_16780: ATP synthase subunit alpha [K02132]
- LOAG_08048: ATP synthase F1 [K02133; EC 7.1.2.2]
- LOAG_19057: hypothetical protein [K02133; EC 7.1.2.2]
- LOAG_09256: ATP synthase F1 [K02136]
- LOAG_04001: ATP synthase subunit delta [K02134]
- LOAG_18590: hypothetical protein [K02135]
- LOAG_17713: ATP synthase F1 [K02137]
- LOAG_18388: hypothetical protein [K02127]
- LOAG_17771: hypothetical protein [K02128]
- LOAG_01296: ATP synthase subunit F [K02130]
- LOAG_04239: ATP synthase g subunit family protein [K02140]
- LOAG_00218: ATP synthase coupling factor 6 family protein [K02131]
- LOAG_01530: V-type proton ATPase catalytic subunit [K02145; EC 7.1.2.2]
- LOAG_07342: V-type proton ATPase subunit [K02147]
- LOAG_03931: V-type proton ATPase subunit [K02148]

Compounds on the reference map, across all species
H2O; ATP; NAD+; NADH; Oxygen; ADP; Orthophosphate; Diphosphate; Succinate; H+; Fumarate; Triphosphate

Modules complete in this genome
- NADH:ubiquinone oxidoreductase, mitochondria (M00142)
- NADH dehydrogenase (ubiquinone) Fe-S protein/flavoprotein complex, mitochondria (M00143)
- Succinate dehydrogenase (ubiquinone) (M00148)
- Cytochrome bc1 complex respiratory unit (M00151)
- V-type ATPase, eukaryotes (M00160)
